Pyridoxal 5'-phosphate salvage in Thalassolituus maritimus

Class: Cofactor metabolism. Proteins placed by automatic annotation (unreviewed entries).

Sub-pathway: pyridoxal 5'-phosphate from pyridoxine 5'-phosphate
Step 1 of 1: pyridoxal 5'-phosphate synthase (EC 1.4.3.5). Genes: pdxH (SAMN05421686_11192, A0A1N7PVJ3)
  pyridoxine 5'-phosphate + O2 = pyridoxal 5'-phosphate + H2O2 [RHEA:15149]
  pyridoxamine 5'-phosphate + O2 + H2O = pyridoxal 5'-phosphate + H2O2 + NH4(+) [RHEA:15817]
